A KEGG organism pathway
Organism: Chryseobacterium carnipullorum (Prokaryotes > Bacteria > Bacteroidota > Chryseobacterium)
Derived from the reference map by orthology, which does not show that the pathway is active here.

## Genes
  htpG (EG346_10395): molecular chaperone HtpG [K04079]

This pathway is Protein processing in endoplasmic reticulum - Chryseobacterium carnipullorum.
KEGG pathway ccau04141
Class: Genetic Information Processing > Folding, sorting and degradation
